Lanosterol biosynthesis in Powellomyces hirtus

Class: Terpene metabolism. Proteins placed by automatic annotation (unreviewed entries).

Sub-pathway: lanosterol from farnesyl diphosphate
Step 2 of 3: squalene monooxygenase (EC 1.14.14.17). Genes: PhCBS80983_g02218 (A0A507E7N9)
  squalene + reduced [NADPH--hemoprotein reductase] + O2 = (S)-2,3-epoxysqualene + oxidized [NADPH--hemoprotein reductase] + H2O + H(+) [RHEA:25282]
